# Vitamin B6 metabolism - Lelliottia amnigena
KEGG pathway laz00750
Organism: Lelliottia amnigena (Prokaryotes > Bacteria > Enterobacteria > Lelliottia)
Projected from a reference pathway through KEGG orthologs, so not all of it need apply to this organism.
Class: Metabolism > Metabolism of cofactors and vitamins

Pyridoxal phosphate biosynthesis, erythrose-4P => pyridoxal-P (module M00124, complete in this genome):
1) D-Erythrose 4-phosphate <=> 4-Phospho-D-erythronate. D-Erythrose 4-phosphate + NAD+ + H2O <=> 4-Phospho-D-erythronate + NADH + H+ (R01825, EC 1.2.1.72). Catalysed by D-erythrose 4-phosphate dehydrogenase: A8A57_17325.
2) 4-Phospho-D-erythronate <=> 2-Oxo-3-hydroxy-4-phosphobutanoate. 4-Phospho-D-erythronate + NAD+ <=> 2-Oxo-3-hydroxy-4-phosphobutanoate + NADH + H+ (R04210, EC 1.1.1.290). Catalysed by erythronate-4-phosphate dehydrogenase: A8A57_14915.
3) 2-Oxo-3-hydroxy-4-phosphobutanoate <=> O-Phospho-4-hydroxy-L-threonine. O-Phospho-4-hydroxy-L-threonine + 2-Oxoglutarate <=> 2-Oxo-3-hydroxy-4-phosphobutanoate + L-Glutamate (R05085, EC 2.6.1.52). Catalysed by phosphoserine aminotransferase: A8A57_07675.
4) O-Phospho-4-hydroxy-L-threonine => 2-Amino-3-oxo-4-phosphonooxybutyrate. O-Phospho-4-hydroxy-L-threonine + NAD+ <=> 2-Amino-3-oxo-4-phosphonooxybutyrate + NADH + H+ (R05681, EC 1.1.1.262). Catalysed by 4-hydroxythreonine-4-phosphate dehydrogenase: A8A57_03475.
5) 2-Amino-3-oxo-4-phosphonooxybutyrate => 3-Amino-2-oxopropyl phosphate. 2-Amino-3-oxo-4-phosphonooxybutyrate <=> 3-Amino-2-oxopropyl phosphate + CO2 (R07406, EC 1.1.1.262). Catalysed by 4-hydroxythreonine-4-phosphate dehydrogenase: A8A57_03475.
6) 3-Amino-2-oxopropyl phosphate => Pyridoxine phosphate. 3-Amino-2-oxopropyl phosphate + 1-Deoxy-D-xylulose 5-phosphate <=> Pyridoxine phosphate + Orthophosphate + 2 H2O (R05838, EC 2.6.99.2). Catalysed by pyridoxine 5-phosphate synthase: A8A57_15740.
7) Pyridoxine phosphate => Pyridoxal phosphate. Pyridoxine phosphate + Oxygen <=> Hydrogen peroxide + Pyridoxal phosphate (R00278, EC 1.4.3.5). Catalysed by pyridoxamine 5'-phosphate oxidase: A8A57_09525.

Further reactions:
* O-Phospho-4-hydroxy-L-threonine => 4-Hydroxy-L-threonine. O-Phospho-4-hydroxy-L-threonine + H2O <=> 4-Hydroxy-L-threonine + Orthophosphate (R05086, EC 4.2.3.1). Catalysed by threonine synthase: A8A57_03265.
* Pyridoxal => Pyridoxal phosphate. ATP + Pyridoxal <=> ADP + Pyridoxal phosphate (R00174, EC 2.7.1.35). Catalysed by pyridoxine kinase: A8A57_09535, pdxK (A8A57_15210).
* Pyridoxal phosphate => Pyridoxal. Pyridoxal phosphate + H2O <=> Pyridoxal + Orthophosphate (R00173, EC 3.1.3.74). Catalysed by pyridoxal phosphatase: A8A57_06725; sugar-phosphatase / pyridoxal phosphatase: A8A57_20660.
* Pyridoxine <=> Pyridoxal. Pyridoxine + Oxygen <=> Pyridoxal + Hydrogen peroxide (R01711, EC 1.4.3.5). Catalysed by pyridoxamine 5'-phosphate oxidase: A8A57_09525.
* Pyridoxine => Pyridoxine phosphate. ATP + Pyridoxine <=> ADP + Pyridoxine phosphate (R01909, EC 2.7.1.35). Catalysed by pyridoxine kinase: A8A57_09535, pdxK.
* Pyridoxine phosphate => Pyridoxine. Pyridoxine + Orthophosphate <=> Pyridoxine phosphate + H2O (R01911, EC 3.1.3.74). Catalysed by sugar-phosphatase / pyridoxal phosphatase: A8A57_20660.
* Pyridoxamine phosphate => Pyridoxal phosphate. Pyridoxamine phosphate + H2O + Oxygen <=> Pyridoxal phosphate + Ammonia + Hydrogen peroxide (R00277, EC 1.4.3.5). Catalysed by pyridoxamine 5'-phosphate oxidase: A8A57_09525.
* Pyridoxamine <=> Pyridoxal. Pyridoxamine + H2O + Oxygen <=> Pyridoxal + Ammonia + Hydrogen peroxide (R01710, EC 1.4.3.5). Catalysed by pyridoxamine 5'-phosphate oxidase: A8A57_09525.
* Pyridoxamine => Pyridoxamine phosphate. ATP + Pyridoxamine <=> ADP + Pyridoxamine phosphate (R02493, EC 2.7.1.35). Catalysed by pyridoxine kinase: A8A57_09535, pdxK.

Modules complete in this genome:
* Pyridoxal phosphate biosynthesis, erythrose-4P => pyridoxal-P (M00124)
